Organism: Nitrosomonas marina. Proteins placed by automatic annotation (unreviewed entries).

Sub-pathway: UDP-alpha-D-glucuronate from UDP-alpha-D-glucose
Step 1 of 1: UDP-glucose 6-dehydrogenase (EC 1.1.1.22). Genes: SAMN05216326_10448 (A0A1H9ZGK1)
  UDP-alpha-D-glucose + 2 NAD(+) + H2O = UDP-alpha-D-glucuronate + 2 NADH + 3 H(+) [RHEA:23596]

Pathway: UDP-alpha-D-glucuronate biosynthesis (nucleotide-sugar biosynthesis) in Nitrosomonas marina.
